Glycogen biosynthesis in Eudyptes filholi

Class: Glycan biosynthesis. Proteins placed by automatic annotation (unreviewed entries).

Member: glycogen(starch) synthase (EC 2.4.1.11). Genes: Gys2 (FQV13_0010991, A0A8K0BH75)
  [(1->4)-alpha-D-glucosyl](n) + UDP-alpha-D-glucose = [(1->4)-alpha-D-glucosyl](n+1) + UDP + H(+) [RHEA:18549]
Member: UTP--glucose-1-phosphate uridylyltransferase (EC 2.7.7.9). Genes: UGP2 (FQV13_0006395, A0A8K0FMZ6)
  alpha-D-glucose 1-phosphate + UTP + H(+) = UDP-alpha-D-glucose + diphosphate [RHEA:19889]
